A KEGG organism pathway
Organism: Streptomyces lunaelactis (Prokaryotes > Bacteria > Actinomycetota > Streptomyces)
Projected from a reference pathway through KEGG orthologs, so not all of it need apply to this organism.

[Reaction sequence 1 (genes listed for only part of it)]
1. Palmitoyl-CoA => trans-Hexadec-2-enoyl-CoA. Palmitoyl-CoA + FAD <=> trans-Hexadec-2-enoyl-CoA + FADH2 (R01279, EC 1.3.3.6, 1.3.8.7, 1.3.8.8). Catalysed by acyl-CoA oxidase: SLUN_38645; acyl-CoA dehydrogenase: SLUN_07940, SLUN_35985; long-chain-acyl-CoA dehydrogenase: SLUN_14190, SLUN_33965.
2. trans-Hexadec-2-enoyl-CoA <=> (S)-3-Hydroxyhexadecanoyl-CoA. (S)-3-Hydroxyhexadecanoyl-CoA <=> trans-Hexadec-2-enoyl-CoA + H2O (R04738, EC 4.2.1.17). Catalysed by enoyl-CoA hydratase: SLUN_27680; 3-hydroxyacyl-CoA dehydrogenase / enoyl-CoA hydratase / 3-hydroxybutyryl-CoA epimerase: SLUN_33975.
3. (S)-3-Hydroxyhexadecanoyl-CoA <=> 3-Oxopalmitoyl-CoA. (S)-3-Hydroxyhexadecanoyl-CoA + NAD+ <=> 3-Oxopalmitoyl-CoA + NADH + H+ (R04737, EC 1.1.1.35). Catalysed by 3-hydroxyacyl-CoA dehydrogenase / enoyl-CoA hydratase / 3-hydroxybutyryl-CoA epimerase: SLUN_33975.
4. 3-Oxopalmitoyl-CoA <=> Tetradecanoyl-CoA + Acetyl-CoA. Tetradecanoyl-CoA + Acetyl-CoA <=> CoA + 3-Oxopalmitoyl-CoA (R03991, EC 2.3.1.16). Catalysed by acetyl-CoA acyltransferase: SLUN_09855, SLUN_11415, SLUN_11570, SLUN_25810, SLUN_30655.
5. Tetradecanoyl-CoA => trans-Tetradec-2-enoyl-CoA. Tetradecanoyl-CoA + FAD <=> trans-Tetradec-2-enoyl-CoA + FADH2 (R03990, EC 1.3.3.6, 1.3.8.7, 1.3.8.8). Catalysed by acyl-CoA oxidase: SLUN_38645; acyl-CoA dehydrogenase: SLUN_07940, SLUN_35985; long-chain-acyl-CoA dehydrogenase: SLUN_14190, SLUN_33965.
6. trans-Tetradec-2-enoyl-CoA <=> (S)-3-Hydroxytetradecanoyl-CoA. (S)-3-Hydroxytetradecanoyl-CoA <=> trans-Tetradec-2-enoyl-CoA + H2O (R04740, EC 4.2.1.17). Catalysed by enoyl-CoA hydratase: SLUN_27680; 3-hydroxyacyl-CoA dehydrogenase / enoyl-CoA hydratase / 3-hydroxybutyryl-CoA epimerase: SLUN_33975.
7. (S)-3-Hydroxytetradecanoyl-CoA <=> 3-Oxotetradecanoyl-CoA. (S)-3-Hydroxytetradecanoyl-CoA + NAD+ <=> 3-Oxotetradecanoyl-CoA + NADH (R04739, EC 1.1.1.35). Catalysed by 3-hydroxyacyl-CoA dehydrogenase / enoyl-CoA hydratase / 3-hydroxybutyryl-CoA epimerase: SLUN_33975.
8. 3-Oxotetradecanoyl-CoA <=> Lauroyl-CoA + Acetyl-CoA. Lauroyl-CoA + Acetyl-CoA <=> CoA + 3-Oxotetradecanoyl-CoA (R03858, EC 2.3.1.16). Catalysed by acetyl-CoA acyltransferase: SLUN_09855, SLUN_11415, SLUN_11570, SLUN_25810, SLUN_30655.
9. Lauroyl-CoA => 2-trans-Dodecenoyl-CoA. Lauroyl-CoA + FAD <=> 2-trans-Dodecenoyl-CoA + FADH2 (R03857, EC 1.3.3.6, 1.3.8.7, 1.3.8.8). Catalysed by acyl-CoA oxidase: SLUN_38645; acyl-CoA dehydrogenase: SLUN_07940, SLUN_35985; long-chain-acyl-CoA dehydrogenase: SLUN_14190, SLUN_33965.
10. 2-trans-Dodecenoyl-CoA <=> (S)-3-Hydroxydodecanoyl-CoA. (S)-3-Hydroxydodecanoyl-CoA <=> 2-trans-Dodecenoyl-CoA + H2O (R04170, EC 4.2.1.17). Catalysed by enoyl-CoA hydratase: SLUN_27680; 3-hydroxyacyl-CoA dehydrogenase / enoyl-CoA hydratase / 3-hydroxybutyryl-CoA epimerase: SLUN_33975.
11. (S)-3-Hydroxydodecanoyl-CoA <=> 3-Oxododecanoyl-CoA. (S)-3-Hydroxydodecanoyl-CoA + NAD+ <=> 3-Oxododecanoyl-CoA + NADH + H+ (R04741, EC 1.1.1.35). Catalysed by 3-hydroxyacyl-CoA dehydrogenase / enoyl-CoA hydratase / 3-hydroxybutyryl-CoA epimerase: SLUN_33975.
12. 3-Oxododecanoyl-CoA <=> Decanoyl-CoA + Acetyl-CoA. Decanoyl-CoA + Acetyl-CoA <=> CoA + 3-Oxododecanoyl-CoA (R04742, EC 2.3.1.16). Catalysed by acetyl-CoA acyltransferase: SLUN_09855, SLUN_11415, SLUN_11570, SLUN_25810, SLUN_30655.
13. Decanoyl-CoA => trans-Dec-2-enoyl-CoA. Decanoyl-CoA + FAD <=> trans-Dec-2-enoyl-CoA + FADH2 (R04754, EC 1.3.3.6, 1.3.8.7, 1.3.8.8). Catalysed by acyl-CoA oxidase: SLUN_38645; acyl-CoA dehydrogenase: SLUN_07940, SLUN_35985; long-chain-acyl-CoA dehydrogenase: SLUN_14190, SLUN_33965.
14. trans-Dec-2-enoyl-CoA <=> (S)-Hydroxydecanoyl-CoA. (S)-Hydroxydecanoyl-CoA <=> trans-Dec-2-enoyl-CoA + H2O (R04744, EC 4.2.1.17). Catalysed by enoyl-CoA hydratase: SLUN_27680; 3-hydroxyacyl-CoA dehydrogenase / enoyl-CoA hydratase / 3-hydroxybutyryl-CoA epimerase: SLUN_33975.
15. (S)-Hydroxydecanoyl-CoA <=> 3-Oxodecanoyl-CoA. Reaction R04743. No gene is listed for this step.
16. 3-Oxodecanoyl-CoA <=> Octanoyl-CoA + Acetyl-CoA. Octanoyl-CoA + Acetyl-CoA <=> CoA + 3-Oxodecanoyl-CoA (R03778, EC 2.3.1.16). Catalysed by acetyl-CoA acyltransferase: SLUN_09855, SLUN_11415, SLUN_11570, SLUN_25810, SLUN_30655.
17. Octanoyl-CoA => trans-Oct-2-enoyl-CoA. Octanoyl-CoA + FAD <=> trans-Oct-2-enoyl-CoA + FADH2 (R03777, EC 1.3.3.6, 1.3.8.7, 1.3.8.8). Catalysed by acyl-CoA oxidase: SLUN_38645; acyl-CoA dehydrogenase: SLUN_07940, SLUN_35985; long-chain-acyl-CoA dehydrogenase: SLUN_14190, SLUN_33965.
18. trans-Oct-2-enoyl-CoA <=> (S)-3-Hydroxyoctanoyl-CoA. (S)-3-Hydroxyoctanoyl-CoA <=> trans-Oct-2-enoyl-CoA + H2O (R04746, EC 4.2.1.17). Catalysed by enoyl-CoA hydratase: SLUN_27680; 3-hydroxyacyl-CoA dehydrogenase / enoyl-CoA hydratase / 3-hydroxybutyryl-CoA epimerase: SLUN_33975.
19. (S)-3-Hydroxyoctanoyl-CoA <=> 3-Oxooctanoyl-CoA. (S)-3-Hydroxyoctanoyl-CoA + NAD+ <=> 3-Oxooctanoyl-CoA + NADH + H+ (R04745, EC 1.1.1.35). Catalysed by 3-hydroxyacyl-CoA dehydrogenase / enoyl-CoA hydratase / 3-hydroxybutyryl-CoA epimerase: SLUN_33975.
20. 3-Oxooctanoyl-CoA <=> Hexanoyl-CoA + Acetyl-CoA. Hexanoyl-CoA + Acetyl-CoA <=> CoA + 3-Oxooctanoyl-CoA (R04747, EC 2.3.1.16). Catalysed by acetyl-CoA acyltransferase: SLUN_09855, SLUN_11415, SLUN_11570, SLUN_25810, SLUN_30655.
21. Hexanoyl-CoA => trans-Hex-2-enoyl-CoA. Hexanoyl-CoA + FAD <=> trans-Hex-2-enoyl-CoA + FADH2 (R04751, EC 1.3.3.6, 1.3.8.7, 1.3.8.8). Catalysed by acyl-CoA oxidase: SLUN_38645; acyl-CoA dehydrogenase: SLUN_07940, SLUN_35985; long-chain-acyl-CoA dehydrogenase: SLUN_14190, SLUN_33965.
22. trans-Hex-2-enoyl-CoA <=> (S)-Hydroxyhexanoyl-CoA. (S)-Hydroxyhexanoyl-CoA <=> trans-Hex-2-enoyl-CoA + H2O (R04749, EC 4.2.1.17). Catalysed by enoyl-CoA hydratase: SLUN_27680; 3-hydroxyacyl-CoA dehydrogenase / enoyl-CoA hydratase / 3-hydroxybutyryl-CoA epimerase: SLUN_33975.
23. (S)-Hydroxyhexanoyl-CoA <=> 3-Oxohexanoyl-CoA. (S)-Hydroxyhexanoyl-CoA + NAD+ <=> 3-Oxohexanoyl-CoA + NADH + H+ (R04748, EC 1.1.1.35). Catalysed by 3-hydroxyacyl-CoA dehydrogenase / enoyl-CoA hydratase / 3-hydroxybutyryl-CoA epimerase: SLUN_33975.
24. 3-Oxohexanoyl-CoA <=> Butanoyl-CoA + Acetyl-CoA. Acetyl-CoA + Butanoyl-CoA <=> CoA + 3-Oxohexanoyl-CoA (R01177, EC 2.3.1.16, 2.3.1.9). Catalysed by acetyl-CoA C-acetyltransferase: SLUN_03025, SLUN_15890, SLUN_27255, SLUN_33970; acetyl-CoA acyltransferase: SLUN_09855, SLUN_11415, SLUN_11570, SLUN_25810, SLUN_30655.
25. Butanoyl-CoA => Crotonoyl-CoA. Butanoyl-CoA + FAD <=> FADH2 + Crotonoyl-CoA (R01175, EC 1.3.3.6, 1.3.8.7). Catalysed by acyl-CoA oxidase: SLUN_38645; acyl-CoA dehydrogenase: SLUN_07940, SLUN_35985.
26. Crotonoyl-CoA <=> (S)-3-Hydroxybutanoyl-CoA. (S)-3-Hydroxybutanoyl-CoA <=> Crotonoyl-CoA + H2O (R03026, EC 4.2.1.17). Catalysed by enoyl-CoA hydratase: SLUN_27680; 3-hydroxyacyl-CoA dehydrogenase / enoyl-CoA hydratase / 3-hydroxybutyryl-CoA epimerase: SLUN_33975.
27. (S)-3-Hydroxybutanoyl-CoA <=> Acetoacetyl-CoA. (S)-3-Hydroxybutanoyl-CoA + NAD+ <=> Acetoacetyl-CoA + NADH + H+ (R01975, EC 1.1.1.35). Catalysed by 3-hydroxyacyl-CoA dehydrogenase / enoyl-CoA hydratase / 3-hydroxybutyryl-CoA epimerase: SLUN_33975.
28. Acetoacetyl-CoA <=> Acetyl-CoA. 2 Acetyl-CoA <=> CoA + Acetoacetyl-CoA (R00238, EC 2.3.1.16, 2.3.1.9). Catalysed by acetyl-CoA C-acetyltransferase: SLUN_03025, SLUN_15890, SLUN_27255, SLUN_33970; acetyl-CoA acyltransferase: SLUN_09855, SLUN_11415, SLUN_11570, SLUN_25810, SLUN_30655.

[Further reactions]
Hexadecanoic acid <=> Palmitoyl-CoA. ATP + Hexadecanoic acid + CoA <=> AMP + Palmitoyl-CoA + Diphosphate (R01280, EC 6.2.1.3). Catalysed by long-chain-fatty-acid---CoA ligase: SLUN_03085, SLUN_07950, SLUN_10460, SLUN_12905, SLUN_31615, SLUN_32815, SLUN_33100.
(S)-3-Hydroxybutanoyl-CoA <=> (R)-3-Hydroxybutanoyl-CoA (R03276, EC 5.1.2.3). Catalysed by 3-hydroxyacyl-CoA dehydrogenase / enoyl-CoA hydratase / 3-hydroxybutyryl-CoA epimerase: SLUN_33975.
Glutaryl-CoA => Crotonoyl-CoA. Glutaryl-CoA + FAD <=> FADH2 + Crotonoyl-CoA + CO2 (R02487, EC 1.3.8.6). Catalysed by glutaryl-CoA dehydrogenase: SLUN_08305.
Primary alcohol <=> Aldehyde. Primary alcohol + NAD+ <=> Aldehyde + NADH + H+ (R00623, EC 1.1.1.1). Catalysed by S-(hydroxymethyl)glutathione dehydrogenase / alcohol dehydrogenase: SLUN_08015, SLUN_11390; acetaldehyde dehydrogenase / alcohol dehydrogenase: SLUN_35545; alcohol dehydrogenase, propanol-preferring: SLUN_32745.
Aldehyde <=> Fatty acid. Aldehyde + NAD+ + H2O <=> Fatty acid + NADH + H+ (R00631, EC 1.2.1.3). Catalysed by aldehyde dehydrogenase (NAD+): SLUN_08020, SLUN_11530, SLUN_22325, SLUN_24905.
Oxidized rubredoxin => Reduced rubredoxin. 2 Reduced rubredoxin + NAD+ + H+ <=> 2 Oxidized rubredoxin + NADH (R02000, EC 1.18.1.3). Catalysed by 3-phenylpropionate/trans-cinnamate dioxygenase ferredoxin reductase component: SLUN_10330, SLUN_12550.

This pathway is Fatty acid degradation - Streptomyces lunaelactis.
KEGG pathway slk00071
Class: Metabolism > Lipid metabolism

[Modules complete in this genome]
beta-Oxidation, acyl-CoA synthesis (M00086)
beta-Oxidation (M00087)
